EMBL GEMs Echinicola vietnamensis DSM 17526: 4 hydroxyphenylacetate catabolism
Organism: Echinicola vietnamensis DSM 17526
6 reactions and 3 genes.
The model file names no subsystems; reactions are grouped by the subsystem or pathway that their identifiers have in BiGG, VMH, KEGG or MetaCyc, so a group may be only a fragment of its pathway.

1. 3 4 dihydroxyphenylacetate 2 3 dioxygenase (DHPDO), EC 1.13.11.15
   O2 + 3-4-Dihydroxyphenylacetate -> H+ + 2-Hydroxy-5-carboxymethylmuconate-Semialdehyde  (cytosol)
   Genes: WP_015266937.1

2. 4 carboxy 2 hydroxymuconate 6 semialdehyde dehydrogenase (CMCMSAD), EC 1.2.1.60
   H2O + Nicotinamide adenine dinucleotide + 2-Hydroxy-5-carboxymethylmuconate-Semialdehyde -> 2 H+ + Nicotinamide adenine dinucleotide - reduced + 5-Carboxymethyl-2-hydroxymuconate  (cytosol)

3. 5 carboxymethyl 2 hydroxymuconate delta isomerase (CMHMI), EC 5.3.3.10
   5-Carboxymethyl-2-hydroxymuconate -> 5-Carboxy-2-oxohept-3-enedioate  (cytosol)
   Genes: WP_015265666.1

4. 5 carboxy 2 oxohept 3 enedioate decarboxylation (OPTCCL)
   H+ + 5-Carboxy-2-oxohept-3-enedioate -> CO2 + 2-Hydroxyhepta-2-4-dienedioate  (cytosol)
   Genes: WP_015266729.1

5. 2hh24dd hydratase (2HH24DDH)
   H2O + 2-Hydroxyhepta-2-4-dienedioate -> 4-Hydroxy-2-ketopimelate  (cytosol)

6. 4h2kpi Lyase (4H2KPILY), EC 4.1.2.52
   4-Hydroxy-2-ketopimelate -> Pyruvate + Succinic semialdehyde  (cytosol)

Genes: WP_015265666.1, WP_015266937.1, WP_015266729.1